L-proline degradation into L-glutamate in Micromonospora viridifaciens

Class: Amino-acid degradation. Proteins placed by automatic annotation (unreviewed entries).

Sub-pathway: L-glutamate from L-proline
Step 1 of 2: proline dehydrogenase (EC 1.5.5.2). Genes: GA0074695_0898 (A0A1C4UWV4)
  L-proline + a quinone = (S)-1-pyrroline-5-carboxylate + a quinol + H(+) [RHEA:23784]
Step 2 of 2: L-glutamate gamma-semialdehyde dehydrogenase (EC 1.2.1.88). Genes: GA0074695_5996 (A0A1C4ZRH0)
  L-glutamate 5-semialdehyde + NAD(+) + H2O = L-glutamate + NADH + 2 H(+) [RHEA:30235]
